MapMan bin: Redox homeostasis > glutathione-based redox regulation > glutathione S-transferase activities > class phi glutathione S-transferase
Species: Fragaria vesca
Database: MapMan bin assignment (PLAZA 5.0)
Identifier: 10.3.3.4
Parent bin: Redox homeostasis > glutathione-based redox regulation > glutathione S-transferase activities

Genes assigned to this bin (5):
FvH4_1g27460, FvH4_2g25180, FvH4_2g25210, FvH4_5g24660, FvH4_6g38760
